Glycosylphosphatidylinositol-anchor biosynthesis in Agromyces agglutinans

Class: Glycolipid biosynthesis. Proteins placed by automatic annotation (unreviewed entries).

Other members. Genes: GE115_13000 (A0A6I2FJ95)
